Menaquinone biosynthesis in Pseudoclavibacter Marseille-Q3772

Genome GCF_916618895.1 (Actinomycetota); 9 of 12 orthologous groups present.

- MenF, Isochorismate synthase (COG1169; EC 5.4.4.2): LG370_RS06920 (WP_225752529.1, 429 aa)
- MenD, 2-succinyl-5-enolpyruvyl-6-hydroxy-3-cyclohexene-1-carboxylate synthase (COG1165; EC 2.2.1.9): LG370_RS06910 (WP_225752039.1, 633 aa)
- MenH, 2-succinyl-6-hydroxy-2,4-cyclohexadiene-1-carboxylate synthase (COG0596; EC 4.2.99.20): LG370_RS00320 (WP_225750856.1, 560 aa), LG370_RS00520 (WP_225750895.1, 261 aa), LG370_RS00780 (WP_225750944.1, 295 aa), LG370_RS01820 (WP_225751136.1, 291 aa)
- MenE/FadK, O-succinylbenzoic acid-CoA ligase (COG0318; EC 6.2.1.26): LG370_RS02880 (WP_225751327.1, 570 aa), LG370_RS04260 (WP_225751567.1, 565 aa), LG370_RS06885 (WP_225752034.1, 402 aa)
- MenB, 1,4-dihydroxy-2-naphthoyl-CoA synthase (COG0447; EC 4.1.3.36): LG370_RS06880 (WP_225752033.1, 305 aa)
- FadM, 1,4-dihydroxy-2-naphthoyl-CoA hydrolase (COG0824; EC 3.1.2.28): LG370_RS04160 (WP_225751552.1, 202 aa)
- MenA, 1,4-dihydroxy-2-naphthoate polyprenyltransferase (COG1575; EC 2.5.1.74): LG370_RS06890 (WP_225752035.1, 332 aa)
- Add, 6-amino-6-deoxyfutalosine deaminase (COG1816; EC 3.5.4.40): LG370_RS07780 (WP_225752188.1, 370 aa)
- MtnN, Futalosine hydrolase (COG0775; EC 3.2.2.26): LG370_RS06795 (WP_225752017.1, 239 aa)
Not found in this genome: MenC (COG1441), MqnA (COG1427), MqnD (COG2107)
